One subsystem of Minicystis-rosea (paromita98/RECONSTRUCTION-OF-GENOME-SCALE-METABOLIC-MODEL), a genome-scale metabolic model of Minicystis rosea: 5 reactions and 7 genes.

reaction | equation | compartment | EC | gene rule | PMID
Benzene-1,2,4-triol:oxygen 1,2-oxidoreductase (decyclizing) | O2 + Hydroxyquinol -> 2 H+ + Maleylacetate | cytosol | 1.13.11.37 | - | -
3-oxoadipate:NAD+ oxidoreductase | H+ + NADH + Maleylacetate -> NAD + 3-Oxoadipate | cytosol | 1.3.1.32 | NZ_CP016211_1_13020387_13018873 or NZ_CP016211_1_14442494_14441388 or NZ_CP016211_1_15299171_15297720 or NZ_CP016211_1_15517313_15515907 or NZ_CP016211_1_2927564_2926212 or NZ_CP016211_1_3965254_3966495 or NZ_CP016211_1_6728941_6727532 | -
3-oxoadipate:NADP+ oxidoreductase | H+ + NADPH + Maleylacetate -> NADP + 3-Oxoadipate | cytosol | 1.3.1.32 | NZ_CP016211_1_13020387_13018873 or NZ_CP016211_1_14442494_14441388 or NZ_CP016211_1_15299171_15297720 or NZ_CP016211_1_15517313_15515907 or NZ_CP016211_1_2927564_2926212 or NZ_CP016211_1_3965254_3966495 or NZ_CP016211_1_6728941_6727532 | -
Benzene-1,2,4-triol:oxygen 1,2-oxidoreductase (decyclizing) | O2 + Hydroxyquinol -> 2 H+ + 3-Hydroxy-cis,cis-muconate | cytosol | 1.13.11.37 | - | -
maleylacetate reductase | H+ + NADH + 5-Methylmaleylacetate -> NAD + 2-Methyl-3-oxoadipate | cytosol | 1.3.1.32 | NZ_CP016211_1_13020387_13018873 or NZ_CP016211_1_14442494_14441388 or NZ_CP016211_1_15299171_15297720 or NZ_CP016211_1_15517313_15515907 or NZ_CP016211_1_2927564_2926212 or NZ_CP016211_1_3965254_3966495 or NZ_CP016211_1_6728941_6727532 | -

Genes: NZ_CP016211_1_13020387_13018873, NZ_CP016211_1_14442494_14441388, NZ_CP016211_1_15299171_15297720, NZ_CP016211_1_15517313_15515907, NZ_CP016211_1_2927564_2926212, NZ_CP016211_1_3965254_3966495, NZ_CP016211_1_6728941_6727532

Subsystem: 4-nitrophenol degradation II